XMP biosynthesis via de novo pathway in Rhodotorula graminis WP1

Class: Purine metabolism. Proteins placed by automatic annotation (unreviewed entries).

Sub-pathway: XMP from IMP
Step 1 of 1: IMP dehydrogenase (EC 1.1.1.205). Genes: RHOBADRAFT_65960 (A0A194S9K5)
  IMP + NAD(+) + H2O = XMP + NADH + H(+) [RHEA:11708]
